# Pentose and glucuronate interconversions - Gimesia alba
KEGG pathway gaz00040
Organism: Gimesia alba (Prokaryotes > Bacteria > Planctomycetota > Gimesia)
Derived from the reference map by orthology, which does not show that the pathway is active here.
Only part of this genome's gene assignments is listed here.
Class: Metabolism > Carbohydrate metabolism

Reactions
UDP-glucose <=> UDP-glucuronate. UDP-glucose + H2O + 2 NAD+ <=> UDP-glucuronate + 2 NADH + 2 H+ (R00286, EC 1.1.1.22). Catalysed by UDPglucose 6-dehydrogenase: tuaD (Pan241w_25340).
D-Xylulose <=> D-Xylulose 5-phosphate. ATP + D-Xylulose <=> ADP + D-Xylulose 5-phosphate (R01639, EC 2.7.1.17). Catalysed by xylulokinase: xylB (Pan241w_49440).
D-Glucuronate <=> D-Fructuronate (R01482, EC 5.3.1.12). Catalysed by glucuronate isomerase: uxaC (Pan241w_12870).
D-Galacturonate <=> D-Tagaturonate (R01983, EC 5.3.1.12). Catalysed by glucuronate isomerase: uxaC.
L-Xylulose <=> L-Xylulose 1-phosphate. ATP + L-Xylulose <=> ADP + L-Xylulose 1-phosphate (R01902, EC 2.7.1.5). Catalysed by rhamnulokinase: rhaB (Pan241w_33590).
2,5-Dioxopentanoate => 2-Oxoglutarate. 2,5-Dioxopentanoate + NADP+ + H2O <=> 2-Oxoglutarate + NADPH + H+ (R00264, EC 1.2.1.26). Catalysed by 2,5-dioxopentanoate dehydrogenase: aldH (Pan241w_32930).
D-Xylose <=> D-Xylulose (R01432, EC 5.3.1.5). Catalysed by xylose isomerase: xylA (Pan241w_44230).
D-Ribulose 5-phosphate <=> D-Xylulose 5-phosphate (R01529, EC 5.1.3.1). Catalysed by ribulose-phosphate 3-epimerase: rpe (Pan241w_25710).
D-Ribulose 1-phosphate <=> Glycerone phosphate + Glycolaldehyde (R12696, EC 4.1.2.17). Catalysed by L-fuculose-phosphate aldolase: mtnB (Pan241w_50130).
